# Two-component system - Avibacterium paragallinarum
KEGG pathway apag02020
Organism: Avibacterium paragallinarum (Prokaryotes > Bacteria > other Gammaproteobacteria > Avibacterium)
The steps and any description are KEGG's general ones. This genome's genes are matched to them by orthology.
Class: Environmental Information Processing > Signal transduction

Interactions and regulation (reference wiring, genes placed by orthology)
Nitrate/Nitrite is linked to narQ (relation type not given).
narQ activates EIA51_11200 [narP] by phosphorylation.
L-Noradrenaline/L-Adrenaline activates qseC.
qseC activates EIA51_04665 [qseB] by phosphorylation.
Ubiquinone/Menaquinone/2-Demethylmenaquinone inhibits EIA51_09105 [arcB].
EIA51_09105 [arcB] activates arcA by phosphorylation.
glnD activates EIA51_01840 [glnB].
L-Noradrenaline/L-Adrenaline is linked to qseC (relation type not given).

Genes
EIA51_08605: porin [K09476]
EIA51_10805: response regulator [K07662]
qseC (EIA51_04670): two-component system sensor histidine kinase QseC [K07645; EC 2.7.13.3]
EIA51_04665: response regulator [K07666]
EIA51_09105: response regulator [K07648; EC 2.7.13.3]
arcA (EIA51_08340): two-component system response regulator ArcA [K07773]
dnaA (EIA51_01670): chromosomal replication initiator protein DnaA [K02313]
EIA51_03080: anaerobic C4-dicarboxylate transporter [K07792]
EIA51_10375: anaerobic C4-dicarboxylate transporter [K07792]
EIA51_07240: NAD-dependent malic enzyme [K00027; EC 1.1.1.38]
narQ (EIA51_10235): nitrate/nitrite two-component system sensor histidine kinase NarQ [K07674; EC 2.7.13.3]
EIA51_11200: response regulator [K07685]
EIA51_04000: fumarate reductase (quinol) flavoprotein subunit [K00244; EC 1.3.5.1]
EIA51_03995: succinate dehydrogenase/fumarate reductase iron-sulfur subunit [K00245; EC 1.3.5.1]
frdC (EIA51_03990): fumarate reductase subunit FrdC [K00246]
frdD (EIA51_03985): fumarate reductase subunit FrdD [K00247]
csrA (EIA51_00285): carbon storage regulator [K03563]
EIA51_05270: fimbrial biogenesis outer membrane usher protein [K07347]
glnD (EIA51_04050): bifunctional uridylyltransferase/uridylyl-removing protein GlnD [K00990; EC 2.7.7.59]
EIA51_01840: nitrogen regulatory protein P-II [K04751]
EIA51_09905: glutamate--ammonia ligase [K01915; EC 6.3.1.2]
EIA51_02880: cAMP-activated global transcriptional regulator CRP [K10914]
EIA51_09980: cytochrome bd-I ubiquinol oxidase subunit CydA [K00425; EC 7.1.1.7]
cydB (EIA51_09985): cytochrome d ubiquinol oxidase subunit II [K00426; EC 7.1.1.7]
EIA51_08830: polysaccharide export protein [K01991]
EIA51_01015: low molecular weight phosphotyrosine protein phosphatase [K25307; EC 3.1.3.48]
